# Lipid metabolism > lipid degradation > glycerol metabolism

Organism: Avicennia marina
Source: MapMan bin assignment (PLAZA 5.0)

Lipid metabolism > lipid degradation > glycerol metabolism > glycerol-3-phosphatase (1):
- MSTRG.6215

Lipid metabolism > lipid degradation > glycerol metabolism > glycerol kinase (2):
MSTRG.11155, MSTRG.4700

Lipid metabolism > lipid degradation > glycerol metabolism > NAD-dependent glycerol-3-phosphate dehydrogenase (3):
MSTRG.19839, MSTRG.20551, MSTRG.6409

Lipid metabolism > lipid degradation > glycerol metabolism > FAD-dependent glycerol-3-phosphate dehydrogenase (2):
- MSTRG.27484
- MSTRG.9152

Identifier: 5.7.4
Parent bin: Lipid metabolism > lipid degradation
Child terms with annotated genes: Lipid metabolism > lipid degradation > glycerol metabolism > glycerol-3-phosphatase (1); Lipid metabolism > lipid degradation > glycerol metabolism > glycerol kinase (2); Lipid metabolism > lipid degradation > glycerol metabolism > NAD-dependent glycerol-3-phosphate dehydrogenase (3); Lipid metabolism > lipid degradation > glycerol metabolism > FAD-dependent glycerol-3-phosphate dehydrogenase (2)
